Organism: Panicum hallii
Source: MapMan bin assignment (PLAZA 5.0)

Genes assigned to this bin (4):
Pahal.2G464500, Pahal.5G325932, Pahal.5G391100, Pahal.9G453600

MapMan bin: Protein homeostasis > proteolysis > cysteine-type peptidase activities > C15-class pyrrolidone-carboxylate peptidase
Identifier: 19.4.1.4
Parent bin: Protein homeostasis > proteolysis > cysteine-type peptidase activities
